Organism: Candidatus Chryseobacterium massiliense. Proteins placed by automatic annotation (unreviewed entries).

Sub-pathway: FAD from FMN
Step 1 of 1: FAD synthase (EC 2.7.7.2); riboflavin kinase (EC 2.7.1.26). Genes: DRF68_14070 (A0A3D9AZR9)
  FMN + ATP + H(+) = FAD + diphosphate [RHEA:17237]
  riboflavin + ATP = FMN + ADP + H(+) [RHEA:14357]

Pathway: FAD biosynthesis (cofactor biosynthesis) in Candidatus Chryseobacterium massiliense.
